Glycerol degradation via glycerol kinase pathway in Ilyobacter polytropus DSM 2926

Class: Polyol metabolism. Proteins placed by automatic annotation (unreviewed entries).

Sub-pathway: sn-glycerol 3-phosphate from glycerol
Step 1 of 1: glycerol kinase (EC 2.7.1.30). Genes: glpK (Ilyop_0017, E3H648), glpK (Ilyop_1741, E3H8W4)
  glycerol + ATP = sn-glycerol 3-phosphate + ADP + H(+) [RHEA:21644]
